One subsystem of AGORA2 Methanobrevibacter smithii ATCC 35061, a genome-scale metabolic model of Methanobrevibacter smithii ATCC 35061, version 2.01: 3 reactions and 3 genes.
Reactions are grouped by the subsystem they have in other AGORA2 strains.

1. NADPH protein-disulfide oxidoreductase
   NADP+ + Protein dithiol <=> H+ + NADPH + Protein disulfide  (cytoplasm)
   Genes: peg.547
   MetaNetX MNXR7442

2. RE3351C
   5-Hydroxyisourate + H2O <=> (R)-Allantoin + CO2  (cytoplasm)
   Genes: none (spontaneous)
   MetaNetX MNXR74626

3. Peptide-methionine thioredoxin-disulfide S-oxidoreductase
   H2O + Peptide-L-methionine + Oxidized thioredoxin <=> Peptide-L-methionine (R)-S-oxide + Reduced thioredoxin  (cytoplasm)
   Genes: peg.579 or peg.44
   MetaNetX MNXR85179

Subsystem: Others